AA21G00041 targets
Aethionema arabicum, PlantRegMap

Method: promoter motif matches that lie in conserved elements or pass the FunTFBS conservation filter

Targets with a functional binding site (FunTFBS) (35):
AA10G00491, AA13G00006, AA15G00026, AA16G00076, AA21G00104, AA21G00295, AA21G00553, AA27G00006, AA29G00033, AA29G00227, AA29G00260, AA30G00297, AA3165G00003, AA31G00108, AA31G00773, AA31G00774, AA32G00308, AA39G00295, AA39G00351, AA39G00671, AA3G00013, AA40G00303, AA44G00136, AA459G00009, AA4G00312,
AA53G00847, AA53G00913, AA53G01248, AA57G00390, AA65G00360, AA68G00020, AA7G00042, AA93G00065, AA9G00164, AA9G00194

Targets with a motif in a conserved element (441):
AA61G00138, AA10G00019, AA253G00004, AA46G00117, AA4G00308, AA38G00068, AA32G00193, AA53G00821, AA42G00039, AA36G00055, AA40G00484, AA30G00059, AA6G00255, AA39G00203, AA50G00045, AA56G00038, AA40G00625, AA44G00527, AA8G00048, AA15G00139, AA33G00079, AA32G00069, AA87G00341, AA39G00046, AA5G00249,
AA2G00049, AA35G00028, AA38G00075, AA44G00146, AA32G01090, AA102G00093, AA308G00001, AA25G00060, AA57G00349, AA147G00001, AA9G00076, AA15G00187, AA48G00006, AA32G00256, AA40G00566, AA32G00911, AA44G00679, AA40G00130, AA3G00283, AA39G00150, AA10G00440, AA128G00009, AA5G00207, AA29G00124, AA5G00072,
AA29G00255, AA224G00002, AA57G00356, AA18G00050, AA131G00006, AA91G00010, AA44G00307, AA44G00363, AA57G00284, AA8G00096, AA30G00285, AA16G00087, AA114G00009, AA102G00253, AA13G00053, AA56G00037, AA29G00093, AA10G00300, AA53G00450, AA93G00013, AA57G00387, AA43G00102, AA25G00095, AA2G00215, AA209G00005,
AA32G00076, AA76G00011, AA1035G00001, AA32G00071, AA32G00383, AA44G00382, AA5G00051, AA29G00216, AA54G00156, AA53G00267, AA26G00669, AA224G00011, AA54G00414, AA15G00042, AA33G00311, AA102G00101, AA32G01181, AA44G00422, AA62G00018, AA54G00045, AA8G00037, AA61G00582, AA46G00135, AA10G00054, AA93G00116,
AA65G00260, AA61G00492, AA742G00001, AA54G00383, AA2G00200, AA127G00016, AA25G00160, AA53G00313, AA44G00636, AA255G00008, AA22G00076, AA32G00370, AA491G00007, AA54G00256, AA53G01178, AA53G00005, AA216G00006, AA32G00524, AA32G00305, AA26G00150, AA44G00552, AA30G00365, AA39G00385, AA31G00730, AA31G00770,
AA29G00204, AA115G00007, AA57G00029, AA155G00001, AA79G00032, AA53G01078, AA49G00048, AA102G00121, AA31G00796, AA33G00320, AA16G00007, AA61G00327, AA21G00165, AA44G00058, AA65G00262, AA26G00384, AA9G00106, AA29G00092, AA25G00031, AA39G00370, AA31G00542, AA3G00105, AA32G01136, AA5G00092, AA44G00547,
AA21G00164, AA40G00350, AA8G00005, AA39G00102, AA4G00128, AA32G00313, AA44G00474, AA53G01166, AA32G01180, AA57G00036, AA19G00419, AA39G00158, AA44G00206, AA8G00177, AA54G00063, AA32G00062, AA40G00488, AA61G00583, AA61G00295, AA3G00323, AA4G00220, AA75G00048, AA16G00091, AA19G00464, AA1G00067,
AA44G00646, AA87G00069, AA61G00675, AA10G00194, AA24G00037, AA44G00362, AA5G00058, AA30G00127, AA131G00001, AA3G00193, AA32G00949, AA96G00130, AA67G00035, AA21G00225, AA40G00446, AA23G00083, AA32G00550, AA31G00188, AA26G00357, AA15G00035, AA5G00328, AA102G00082, AA42G00007, AA4G00061, AA32G00835,
AA4G00176, AA21G00268, AA10G00202, AA19G00314, AA8G00054, AA43G00086, AA14G00037, AA26G00502, AA48G00019, AA44G00686, AA31G00528, AA46G00122, AA29G00217, AA32G00597, AA39G00123, AA15G00297, AA53G00451, AA26G00590, AA61G00683, AA33G00332, AA15G00272, AA74G00031, AA26G00072, AA184G00003, AA31G00066,
AA44G00635, AA39G00105, AA134G00018, AA10G00016, AA65G00362, AA32G00257, AA60G00165, AA32G00063, AA21G00293, AA1G00150, AA31G00599, AA44G00634, AA123G00106, AA44G00638, AA21G00290, AA44G00381, AA3G00322, AA57G00007, AA89G00016, AA15G00122, AA15G00149, AA44G00205, AA7G00149, AA53G01401, AA9G00205,
AA8G00324, AA19G00243, AA40G00129, AA6G00185, AA29G00104, AA20G00134, AA31G00135, AA54G00071, AA24G00002, AA15G00169, AA10G00470, AA22G00003, AA1G00172, AA127G00015, AA39G00695, AA4G00180, AA13G00095, AA9G00119, AA93G00165, AA9G00053, AA118G00028, AA93G00099, AA32G00358, AA54G00404, AA49G00047,
AA93G00175, AA8G00338, AA32G00541, AA24G00031, AA26G00262, AA31G00467, AA32G00067, AA32G00310, AA32G00240, AA33G00214, AA60G00253, AA31G00755, AA31G00216, AA30G00309, AA54G00384, AA54G00303, AA40G00414, AA19G00174, AA58G00023, AA6G00253, AA44G00198, AA53G01280, AA320G00001, AA123G00050, AA53G01279,
AA61G00674, AA44G00705, AA27G00026, AA54G00412, AA2G00082, AA53G00210, AA30G00310, AA67G00026, AA44G00637, AA61G00670, AA32G01086, AA326G00006, AA21G00475, AA44G00200, AA42G00009, AA129G00012, AA14G00010, AA60G00007, AA3G00127, AA25G00161, AA1638G00001, AA87G00356, AA30G00104, AA14G00045, AA24G00060,
AA57G00114, AA53G00255, AA668G00001, AA26G00577, AA55G00009, AA29G00106, AA1G00109, AA33G00131, AA61G00239, AA474G00001, AA81G00044, AA55G00068, AA4G00062, AA12G00167, AA53G00650, AA87G00242, AA32G00070, AA60G00248, AA60G00014, AA93G00107, AA8G00259, AA33G00344, AA10G00298, AA6G00218, AA164G00007,
AA21G00099, AA44G00059, AA97G00008, AA19G00296, AA39G00384, AA10G00106, AA15G00099, AA31G00696, AA32G00065, AA284G00005, AA61G00507, AA32G00205, AA53G00515, AA15G00135, AA32G00092, AA53G01403, AA65G00282, AA3G00128, AA406G00004, AA99G00008, AA53G00714, AA96G00059, AA7G00030, AA32G01137, AA87G00226,
AA1G00110, AA4G00156, AA61G00277, AA39G00680, AA39G00662, AA57G00109, AA13G00039, AA21G00489, AA29G00072, AA39G00607, AA44G00180, AA4G00252, AA18G00102, AA42G00035, AA131G00032, AA87G00082, AA3G00063, AA32G01182, AA31G00823, AA57G00331, AA57G00230, AA3G00011, AA5G00107, AA90G00078, AA10G00321,
AA44G00201, AA32G00064, AA26G00744, AA57G00355, AA60G00237, AA13G00012, AA53G01305, AA10G00403, AA32G00750, AA462G00006, AA539G00002, AA32G00066, AA6G00045, AA21G00087, AA53G00314, AA65G00106, AA32G00068, AA32G00175, AA3G00107, AA7G00138, AA4G00232, AA39G00433, AA20G00033, AA26G00721, AA53G00857,
AA44G00640, AA31G00351, AA180G00004, AA54G00100, AA26G00438, AA82G00025, AA9G00107, AA60G00163, AA96G00062, AA61G00658, AA61G00687, AA18G00162, AA61G00401, AA32G00072, AA40G00207, AA8G00093
